A KEGG organism pathway
Organism: Athene noctua (little owl) (Eukaryotes > Animals > Birds > Strigiformes)
Projected from a reference pathway through KEGG orthologs, so not all of it need apply to this organism.
Only part of this genome's gene assignments is listed here.

Interactions and regulation (reference wiring, genes placed by orthology):
  INS activates IGF1R.
  IGF1 activates IGF1R.
  Progesterone is linked to PGR and AR (relation type not given).
  PLK1 activates CPEB2 group (CPEB2, CPEB3, CPEB4, CPEB1) by phosphorylation.
  MOS activates MAP2K1 by phosphorylation.
  MAP2K1 activates MAPK1 by phosphorylation.
  MAPK1 activates RPS6KA2 group (RPS6KA2, RPS6KA3, RPS6KA6, RPS6KA1) by phosphorylation.
  RPS6KA2 group activates BUB1 by phosphorylation.
  BUB1 activates MAD2L1/MAD2L2.
  BUB1 acts indirectly on SGO1.
  MAD2L1/MAD2L2 inhibits ANAPC1 group (ANAPC1, ANAPC2, CDC27, ANAPC5, CDC16, ANAPC7, CDC23, ANAPC10, ANAPC11, CDC26, ANAPC13, ANAPC15, ANAPC16) by phosphorylation.
  SGO1 binds the complex of PPP2R5A group (PPP2R5A, PPP2R5D, PPP2R5C, PPP2R5E) + PPP2R1A/PPP2CB/PPP2CA.
  CALM2 group (CALM2, CALM1, CALML4, 141958749 [CALM]) activates PPP3CA group (PPP3CA, PPP3CB, PPP3CC, PPP3R1) and CAMK2D group (CAMK2D, CAMK2G, CAMK2A, CAMK2B).
  PPP3CA group activates the complex of ANAPC1 group + CDC20 by dephosphorylation.
  The complex of CCNE2/CCNE1 + CDK2 inhibits ANAPC1 group by phosphorylation.
  The complex of ANAPC1 group + CDC20 inhibits CCNB2 by ubiquitination.
  The complex of CDK1 + CCNB2 activates SLK and CPEB2 group by phosphorylation.
  SLK activates PLK1 by phosphorylation.
  The complex of ANAPC1 group + CDC20 inhibits CCNB2 by ubiquitination.

Genes:
  CDK1 (141968981): cyclin-dependent kinase 1 [K02087; EC 2.7.11.22, 2.7.11.23]
  BUB1 (141957851): checkpoint serine/threonine-protein kinase [K02178; EC 2.7.11.1]
  CALM2 (141956431): calmodulin [K02183]
  141958749: calmodulin [K02183]
  CALM1 (141961576): calmodulin [K02183]
  CALML4 (141965471): calmodulin [K02183]
  CDK2 (141972019): cyclin-dependent kinase 2 [K02206; EC 2.7.11.22]
  ESPL1 (141971823): separase [K02365; EC 3.4.22.49]
  MAD2L1 (141960186): mitotic spindle assembly checkpoint protein MAD2 [K02537]
  CPEB2 (141960019): cytoplasmic polyadenylation element-binding protein [K02602]
  CPEB3 (141961015): cytoplasmic polyadenylation element-binding protein [K02602]
  CPEB4 (141965096): cytoplasmic polyadenylation element-binding protein [K02602]
  CPEB1 (141965347): cytoplasmic polyadenylation element-binding protein [K02602]
  SKP1 (141965094): S-phase kinase-associated protein 1 [K03094]
  CUL1 (141958174): cullin 1 [K03347]
  ANAPC1 (141963386): anaphase-promoting complex subunit 1 [K03348]
  ANAPC2 (141968814): anaphase-promoting complex subunit 2 [K03349]
  CDC27 (141970303): anaphase-promoting complex subunit 3 [K03350]
  ANAPC5 (141967342): anaphase-promoting complex subunit 5 [K03352]
  CDC16 (141972605): anaphase-promoting complex subunit 6 [K03353]
  ANAPC7 (141967295): anaphase-promoting complex subunit 7 [K03354]
  CDC23 (141965014): anaphase-promoting complex subunit 8 [K03355]
  ANAPC10 (141960142): anaphase-promoting complex subunit 10 [K03357]
  ANAPC11 (141967823): anaphase-promoting complex subunit 11 [K03358]
  CDC26 (141968639): anaphase-promoting complex subunit 12 [K03359]
  BTRC (141961068): F-box and WD-40 domain protein 1/11 [K03362]
  FBXW11 (141964846): F-box and WD-40 domain protein 1/11 [K03362]
  CDC20 (141960628): cell division cycle 20, cofactor of APC complex [K03363]
  PPP2R1A (141972495): serine/threonine-protein phosphatase 2A regulatory subunit A [K03456]
  RBX1 (141959115): E3 ubiquitin-protein ligase RBX1 [K03868; EC 2.3.2.32]
  PRKACB (141960651): protein kinase A [K04345; EC 2.7.11.11]
  141972081: protein kinase A [K04345; EC 2.7.11.11]
  PPP3CA (141960298): serine/threonine-protein phosphatase 2B catalytic subunit [K04348; EC 3.1.3.16]
  PPP3CB (141960933): serine/threonine-protein phosphatase 2B catalytic subunit [K04348; EC 3.1.3.16]
  PPP3CC (141971246): serine/threonine-protein phosphatase 2B catalytic subunit [K04348; EC 3.1.3.16]
  MOS (141956864): proto-oncogene serine/threonine-protein kinase mos [K04367; EC 2.7.11.1]
  MAP2K1 (141965565): mitogen-activated protein kinase kinase 1 [K04368; EC 2.7.12.2]
  MAPK1 (141967616): mitogen-activated protein kinase 1/3 [K04371; EC 2.7.11.24]
  RPS6KA2 (141956274): ribosomal protein S6 kinase alpha-1/2/3/6 [K04373; EC 2.7.11.1]
  RPS6KA3 (141960540): ribosomal protein S6 kinase alpha-1/2/3/6 [K04373; EC 2.7.11.1]
  RPS6KA6 (141964745): ribosomal protein S6 kinase alpha-1/2/3/6 [K04373; EC 2.7.11.1]
  RPS6KA1 (141969810): ribosomal protein S6 kinase alpha-1/2/3/6 [K04373; EC 2.7.11.1]
  PPP2CB (141960212): serine/threonine-protein phosphatase 2A catalytic subunit [K04382; EC 3.1.3.16]
  PPP2CA (141965048): serine/threonine-protein phosphatase 2A catalytic subunit [K04382; EC 3.1.3.16]
  MAPK11 (141959339): p38 MAP kinase [K04441; EC 2.7.11.24]
  MAPK12 (141959340): p38 MAP kinase [K04441; EC 2.7.11.24]
  MAPK13 (141969452): p38 MAP kinase [K04441; EC 2.7.11.24]
  MAPK14 (141969453): p38 MAP kinase [K04441; EC 2.7.11.24]
  CAMK2D (141960201): calcium/calmodulin-dependent protein kinase (CaM kinase) II [K04515; EC 2.7.11.17]
  CAMK2G (141960923): calcium/calmodulin-dependent protein kinase (CaM kinase) II [K04515; EC 2.7.11.17]
  CAMK2A (141965062): calcium/calmodulin-dependent protein kinase (CaM kinase) II [K04515; EC 2.7.11.17]
  CAMK2B (141971383): calcium/calmodulin-dependent protein kinase (CaM kinase) II [K04515; EC 2.7.11.17]
  INS (141966136): insulin [K04526]
  ITPR1 (141964209): inositol 1,4,5-triphosphate receptor type 1 [K04958]
  ITPR2 (141959035): inositol 1,4,5-triphosphate receptor type 2 [K04959]
  IGF1R (141965724): insulin-like growth factor 1 receptor [K05087; EC 2.7.10.1]
  IGF1 (141958926): insulin-like growth factor 1 [K05459]
  PLCZ1 (141958502): phosphatidylinositol phospholipase C, zeta [K05861; EC 3.1.4.11]
  PPP3R1 (141967193): serine/threonine-protein phosphatase 2B regulatory subunit [K06268]
  PPP1CB (141956430): serine/threonine-protein phosphatase PP1 catalytic subunit [K06269; EC 3.1.3.16]
  PPP1CA (141965966): serine/threonine-protein phosphatase PP1 catalytic subunit [K06269; EC 3.1.3.16]
  PPP1CC (141967415): serine/threonine-protein phosphatase PP1 catalytic subunit [K06269; EC 3.1.3.16]
  CCNE2 (141957350): G1/S-specific cyclin-E1 [K06626]
  CCNE1 (141963969): G1/S-specific cyclin-E1 [K06626]
  YWHAE (141968439): 14-3-3 protein epsilon [K06630]
  PLK1 (141966541): polo-like kinase 1 [K06631; EC 2.7.11.21]
  SMC1B (141958414): structural maintenance of chromosome 1 [K06636]
  SMC1A (141973002): structural maintenance of chromosome 1 [K06636]
  SMC3 (141961122): structural maintenance of chromosome 3 (chondroitin sulfate proteoglycan 6) [K06669]
  ADCY1 (141957787): adenylate cyclase 1 [K08041; EC 4.6.1.1]
  ADCY2 (141957642): adenylate cyclase 2 [K08042; EC 4.6.1.1]
  ADCY3 (141955859): adenylate cyclase 3 [K08043; EC 4.6.1.1]
  ADCY5 (141962821): adenylate cyclase 5 [K08045; EC 4.6.1.1]
  ADCY6 (141971980): adenylate cyclase 6 [K08046; EC 4.6.1.1]
  ADCY7 (141963802): adenylate cyclase 7 [K08047; EC 4.6.1.1]
  ADCY8 (141957261): adenylate cyclase 8 [K08048; EC 4.6.1.1]
  ADCY9 (141966641): adenylate cyclase 9 [K08049; EC 4.6.1.1]
  PGR (141973637): progesterone receptor [K08556]
  AR (141964614): androgen receptor [K08557]
  SPDYA (141956549): speedy [K08694]
  SLK (141961108): STE20-like kinase [K08836; EC 2.7.11.1]
  SGO1 (141956705): shugoshin-like 1 [K11580]
  PPP2R5A (141956478): serine/threonine-protein phosphatase 2A regulatory subunit B' [K11584]
  PPP2R5D (141957555): serine/threonine-protein phosphatase 2A regulatory subunit B' [K11584]
  PPP2R5C (141961629): serine/threonine-protein phosphatase 2A regulatory subunit B' [K11584]
  PPP2R5E (141961685): serine/threonine-protein phosphatase 2A regulatory subunit B' [K11584]
  ANAPC13 (141963209): anaphase-promoting complex subunit 13 [K12456]
  MAD2L2 (141969116): mitotic spindle assembly checkpoint protein MAD2B [K13728]
  YWHAQ (141955942): 14-3-3 protein beta/theta/zeta [K16197]
  YWHAZ (141957323): 14-3-3 protein beta/theta/zeta [K16197]
  YWHAB (141966797): 14-3-3 protein beta/theta/zeta [K16197]
  YWHAH (141967411): 14-3-3 protein gamma/eta [K16198]
  YWHAG (141968181): 14-3-3 protein gamma/eta [K16198]
  CCNB2 (141965295): G2/mitotic-specific cyclin-B2 [K21770]
  ANAPC15 (141966594): anaphase-promoting complex subunit 15 [K25228]
  ANAPC16 (141968944): anaphase-promoting complex subunit 16 [K25229]

The pathway described above: Oocyte meiosis - Athene noctua (little owl)
KEGG pathway anoc04114
Class: Cellular Processes > Cell growth and death
